Organism: Panthera tigris altaica. Proteins placed by automatic annotation (unreviewed entries).

Sub-pathway: creatine from L-arginine and glycine
Step 1 of 2: glycine amidinotransferase (EC 2.1.4.1). Genes: GATM (A0A8C9JUZ7)
  L-arginine + glycine = guanidinoacetate + L-ornithine [RHEA:13201]
  4-aminobutanoate + L-arginine = 4-guanidinobutanoate + L-ornithine [RHEA:75939]
  taurine + L-arginine = taurocyamine + L-ornithine [RHEA:75947]
  beta-alanine + L-arginine = 3-guanidinopropanoate + L-ornithine [RHEA:75943]

Pathway: creatine biosynthesis (amine and polyamine biosynthesis) in Panthera tigris altaica.
